Organism: Companilactobacillus nantensis DSM 16982. Proteins placed by automatic annotation (unreviewed entries).

Sub-pathway: D-glyceraldehyde 3-phosphate and glycerone phosphate from D-tagatose 6-phosphate
Step 1 of 2: tagatose-6-phosphate kinase (EC 2.7.1.144). Genes: FD31_GL002526 (A0A0R1WJE3), FD31_GL000953 (A0A0R1WKS4), FD31_GL000940 (A0A0R1WRA5)
  D-tagatofuranose 6-phosphate + ATP = D-tagatofuranose 1,6-bisphosphate + ADP + H(+) [RHEA:12420]
Step 2 of 2: tagatose-bisphosphate aldolase (EC 4.1.2.40). Genes: lacD (FD31_GL002527, A0A0R1WQX5)
  D-tagatofuranose 1,6-bisphosphate = D-glyceraldehyde 3-phosphate + dihydroxyacetone phosphate [RHEA:22948]

Pathway: D-tagatose 6-phosphate degradation (carbohydrate metabolism) in Companilactobacillus nantensis DSM 16982.
